EMBL GEMs Bacillus vireti DSM 15602: Nucleotide Salvage Pathway
Organism: Bacillus vireti DSM 15602
100 reactions and 64 genes.
The model file names no subsystems; reactions are grouped by the subsystem or pathway that their identifiers have in BiGG, VMH, KEGG or MetaCyc, so a group may be only a fragment of its pathway.

reaction | equation | compartment | EC | gene rule | PMID
23PDE2pp: 2',3'-cyclic-nucleotide phosphodiesterase (UMP) (periplasm) | 2',3'-Cyclic UMP + H2O => 3'-UMP + H+ | periplasm | 3.1.4.16 | WP_047771652.1 | -
3NTD2pp: 3'-nucleotidase (UMP) (periplasm) | 3'-UMP + H2O => Phosphate + Uridine | periplasm | 3.1.3.6 | WP_047771652.1 | -
23PDE4pp: 2',3'-cyclic-nucleotide phosphodiesterase (CMP) (periplasm) | 2',3'-Cyclic CMP + H2O => 3'-cmp + H+ | periplasm | 3.1.4.16 | WP_047771652.1 | -
3NTD4pp: 3'-nucleotidase (CMP) (periplasm) | 3'-cmp + H2O => Cytidine + Phosphate | periplasm | 3.1.3.6 | WP_047771652.1 | -
23PDE7pp: 2',3'-cyclic-nucleotide phosphodiesterase (AMP) (periplasm) | 2',3'-Cyclic AMP + H2O => 3'-AMP + H+ | periplasm | 3.1.4.16 | WP_047771652.1 | -
3NTD7pp: 3'-nucleotidase (AMP) (periplasm) | 3'-AMP + H2O => Adenosine + Phosphate | periplasm | 3.1.3.6 | WP_047771652.1 | -
23PDE9pp: 2',3'-cyclic-nucleotide phosphodiesterase (GMP) (periplasm) | 2',3'-Cyclic GMP + H2O => 3'-GMP + H+ | periplasm | 3.1.4.16 | WP_047771652.1 | -
3NTD9pp: 3'-nucleotidase (GMP) (periplasm) | 3'-GMP + H2O => Guanosine + Phosphate | periplasm | 3.1.3.6 | WP_047771652.1 | -
ADK1: Adenylate kinase | AMP + ATP <=> 2 ADP | cytosol | 2.7.4.3 | WP_024027888.1 | -
ADNCYC: Adenylate cyclase | ATP => CAMP + Diphosphate | cytosol | 4.6.1.1 | - | -
PDE1: 3',5'-cyclic-nucleotide phosphodiesterase | CAMP + H2O => AMP + H+ | cytosol | 3.1.4.53 | WP_024026341.1 or WP_024028412.1 | -
ADPRDP: ADPribose diphosphatase | ADPribose + H2O => AMP + 2 H+ + Alpha-D-Ribose 5-phosphate | cytosol | 3.6.1.13 | WP_024026389.1 or WP_024026391.1 or WP_024027298.1 or WP_024027386.1 or WP_034723030.1 or WP_034724961.1 | -
ATPHs: ATP amine hydrolysis (spontaneous) | ATP + H+ + H2O => ITP + Ammonium | cytosol | 3.5.4.18 | none (spontaneous) | -
NTP10: Nucleoside-triphosphatase (ITP) | H2O + ITP => H+ + IDP + Phosphate | cytosol | 3.6.1.5 | WP_024026694.1 or WP_024030197.1 | -
NTPP9: Nucleoside triphosphate pyrophosphorylase (itp) | H2O + ITP => H+ + IMP + Diphosphate | cytosol | 3.6.1.8 | WP_024026450.1 or WP_024029228.1 | -
CSND: Cytosine deaminase | Cytosine + H+ + H2O => Ammonium + Uracil | cytosol | 3.5.4.1 | WP_024026298.1 | -
DURIPP: Deoxyuridine phosphorylase | Deoxyuridine + Phosphate <=> 2-Deoxy-D-ribose 1-phosphate + Uracil | cytosol | 2.4.2.4 | WP_024027306.1 or WP_024031220.1 | -
PUNP2: Purine-nucleoside phosphorylase (Deoxyadenosine) | Deoxyadenosine + Phosphate <=> 2-Deoxy-D-ribose 1-phosphate + Adenine | cytosol | 2.4.2.1 | WP_024027305.1 or WP_024029259.1 or WP_024031220.1 | -
PUNP4: Purine-nucleoside phosphorylase (Deoxyguanosine) | Deoxyguanosine + Phosphate <=> 2-Deoxy-D-ribose 1-phosphate + Guanine | cytosol | 2.4.2.4 | WP_024027305.1 or WP_024029259.1 | -
PUNP6: Purine-nucleoside phosphorylase (Deoxyinosine) | Deoxyinosine + Phosphate <=> 2-Deoxy-D-ribose 1-phosphate + Hypoxanthine | cytosol | 2.4.2.4 | WP_024027305.1 or WP_024029259.1 | -
TMDPP: Thymidine phosphorylase | Phosphate + Thymidine <=> 2-Deoxy-D-ribose 1-phosphate + Thymine | cytosol | 2.4.2.4 | WP_024027306.1 | -
HXAND: Hypoxanthine dehydrogenase | H2O + Hypoxanthine + Nicotinamide adenine dinucleotide => H+ + Nicotinamide adenine dinucleotide - reduced + Xanthine | cytosol | 1.17.1.4 | WP_024028238.1 | -
PUNP7: Purine-nucleoside phosphorylase (Xanthosine) | Phosphate + Xanthosine <=> Alpha-D-Ribose 1-phosphate + Xanthine | cytosol | 2.4.2.1 | WP_024027305.1 or WP_024029259.1 | -
PUNP1: Purine-nucleoside phosphorylase (Adenosine) | Adenosine + Phosphate <=> Adenine + Alpha-D-Ribose 1-phosphate | cytosol | 2.4.2.1 | WP_024027305.1 or WP_024029259.1 or WP_024031220.1 | -
ADD: Adenine deaminase | Adenine + H+ + H2O => Hypoxanthine + Ammonium | cytosol | 3.5.4.2 | WP_024026479.1 | -
HXPRT: Hypoxanthine phosphoribosyltransferase (Hypoxanthine) | Hypoxanthine + 5-Phospho-alpha-D-ribose 1-diphosphate => IMP + Diphosphate | cytosol | 2.4.2.8 | WP_024026460.1 | -
PUNP5: Purine-nucleoside phosphorylase (Inosine) | Inosine + Phosphate <=> Hypoxanthine + Alpha-D-Ribose 1-phosphate | cytosol | 2.4.2.15 | WP_024027305.1 or WP_024029259.1 | -
PUNP3: Purine-nucleoside phosphorylase (Guanosine) | Guanosine + Phosphate <=> Guanine + Alpha-D-Ribose 1-phosphate | cytosol | 2.4.2.15 | WP_024027305.1 or WP_024029259.1 | -
GUAD: Guanine deaminase | Guanine + H+ + H2O => Ammonium + Xanthine | cytosol | 3.5.4.3 | WP_024031064.1 | -
XAND: Xanthine dehydrogenase | H2O + Nicotinamide adenine dinucleotide + Xanthine => H+ + Nicotinamide adenine dinucleotide - reduced + Urate | cytosol | 1.17.1.4 | WP_024028238.1 | -
XPPT: Xanthine phosphoribosyltransferase | 5-Phospho-alpha-D-ribose 1-diphosphate + Xanthine => Diphosphate + Xanthosine 5'-phosphate | cytosol | 2.4.2.8 | WP_024026438.1 or WP_024026738.1 | -
NTD10: 5'-nucleotidase (XMP) | H2O + Xanthosine 5'-phosphate => Phosphate + Xanthosine | cytosol | 3.1.3.5 | WP_024027434.1 | -
GUAPRT: Guanine phosphoribosyltransferase | Guanine + 5-Phospho-alpha-D-ribose 1-diphosphate => GMP + Diphosphate | cytosol | 2.4.2.8 | WP_024026438.1 or WP_024026460.1 | -
GK1: Guanylate kinase (GMP:ATP) | ATP + GMP <=> ADP + GDP | cytosol | 2.7.4.8 | WP_024029886.1 or WP_024030187.1 | -
NTD9: 5'-nucleotidase (GMP) | GMP + H2O => Guanosine + Phosphate | cytosol | 3.1.3.5 | WP_024027434.1 | -
PYNP2r: Pyrimidine-nucleoside phosphorylase (uracil) | Phosphate + Uridine <=> Alpha-D-Ribose 1-phosphate + Uracil | cytosol | 2.4.2.3 | WP_024026304.1 or WP_024027306.1 | -
UPPRT: Uracil phosphoribosyltransferase | 5-Phospho-alpha-D-ribose 1-diphosphate + Uracil => Diphosphate + UMP | cytosol | 2.4.2.9 | WP_024030601.1 or WP_034724803.1 | -
NTD2: 5'-nucleotidase (UMP) | H2O + UMP => Phosphate + Uridine | cytosol | 3.1.3.5 | WP_024027434.1 or WP_024028233.1 or WP_024030030.1 | -
URIK1: Uridine kinase  ATPUridine | ATP + Uridine => ADP + H+ + UMP | cytosol | 2.7.1.48 | WP_034724708.1 | -
UMPK: UMP kinase | ATP + UMP <=> ADP + UDP | cytosol | 2.7.4.4 | WP_024026815.1 or WP_024030307.1 | -
URIK2: Uridine kinase (GTP:Uridine) | GTP + Uridine => GDP + H+ + UMP | cytosol | 2.7.1.48 | WP_034724708.1 | -
ADPT: Adenine phosphoribosyltransferase | Adenine + 5-Phospho-alpha-D-ribose 1-diphosphate => AMP + Diphosphate | cytosol | 2.4.2.8 | WP_024026438.1 or WP_024030153.1 | -
CYTK1: Cytidylate kinase (CMP) | ATP + CMP <=> ADP + CDP | cytosol | 2.7.4.25 | WP_024030307.1 | -
NDPK3: Nucleoside-diphosphate kinase (ATP:CDP) | ATP + CDP <=> ADP + CTP | cytosol | 2.7.4.6 | WP_024030642.1 | -
NTP5: Nucleoside-triphosphatase (CTP) | CTP + H2O => CDP + H+ + Phosphate | cytosol | 3.6.1.5 | WP_024030197.1 | -
RNDR3: Ribonucleoside-diphosphate reductase (CDP) | CDP + Reduced thioredoxin => DCDP + H2O + Oxidized thioredoxin | cytosol | 1.17.4.1 | WP_024029213.1 or (WP_024026996.1 and WP_024026997.1) | -
CYTK2: Cytidylate kinase (dCMP) | ATP + DCMP <=> ADP + DCDP | cytosol | 2.7.4.25 | WP_024030307.1 | -
NDPK7: Nucleoside-diphosphate kinase (ATP:dCDP) | ATP + DCDP <=> ADP + DCTP | cytosol | 2.7.4.6 | WP_024030642.1 | -
NTPP3: Nucleoside triphosphate pyrophosphorylase (dctp) | DCTP + H2O => DCMP + H+ + Diphosphate | cytosol | 3.6.1.65 | WP_024026450.1 or WP_024029103.1 or WP_034724961.1 | -
NTD3: 5'-nucleotidase (dCMP) | DCMP + H2O => Deoxycytidine + Phosphate | cytosol | 3.1.3.89 | WP_024027434.1 | -
DCYTD: Deoxycytidine deaminase | Deoxycytidine + H+ + H2O => Deoxyuridine + Ammonium | cytosol | 3.5.4.5 | WP_024026659.1 or WP_024030125.1 | -
DURIK1: Deoxyuridine kinase (ATP:Deoxyuridine) | ATP + Deoxyuridine => ADP + DUMP + H+ | cytosol | 2.7.1.21 | WP_024031296.1 | -
NTD1: 5'-nucleotidase (dUMP) | DUMP + H2O => Deoxyuridine + Phosphate | cytosol | 3.1.3.89 | WP_024027434.1 or WP_024028233.1 or WP_024030030.1 | -
TMDS: Thymidylate synthase | DUMP + 5,10-Methylenetetrahydrofolate => 7,8-Dihydrofolate + DTMP | cytosol | 2.1.1.45 | WP_024028697.1 | -
DTMPK: DTMP kinase | ATP + DTMP <=> ADP + DTDP | cytosol | 2.7.4.9 | WP_024031153.1 | -
NDPK4: Nucleoside-diphosphate kinase (ATP:dTDP) | ATP + DTDP <=> ADP + DTTP | cytosol | 2.7.4.6 | WP_024030642.1 | -
NTPP7: Nucleoside triphosphate pyrophosphorylase (dttp) | DTTP + H2O => DTMP + H+ + Diphosphate | cytosol | 3.6.1.19 | WP_024026450.1 | -
NTD5: 5'-nucleotidase (dTMP) | DTMP + H2O => Phosphate + Thymidine | cytosol | 3.1.3.89 | WP_024027434.1 or WP_024028233.1 or WP_024030030.1 | -
TMDK1: Thymidine kinase (ATP:thymidine) | ATP + Thymidine => ADP + DTMP + H+ | cytosol | 2.7.1.21 | WP_024031296.1 | -
URIDK2r: Uridylate kinase (dUMP) | ATP + DUMP <=> ADP + DUDP | cytosol | 2.7.4.9 | WP_024026815.1 or WP_024030307.1 or WP_024031153.1 | -
NDPK6: Nucleoside-diphosphate kinase (ATP:dUDP) | ATP + DUDP <=> ADP + DUTP | cytosol | 2.7.4.6 | WP_024030642.1 | -
NTPP4: Nucleoside triphosphate pyrophosphorylase (ctp) | CTP + H2O => CMP + H+ + Diphosphate | cytosol | 3.6.1.8 | WP_024026450.1 or WP_024029103.1 or WP_034724961.1 | -
RNTR3: Ribonucleoside triphosphate reductase  CTP | CTP + Reduced thioredoxin => DCTP + H2O + Oxidized thioredoxin | cytosol | 1.17.4.2 | WP_024026882.1 or WP_024028214.1 | -
DGUNC: Diguanylate cyclase | 2 GTP => 2 Diphosphate + Cyclic diguanosine monophosphate | cytosol | - | WP_024026349.1 or WP_024026833.1 or WP_024027342.1 or WP_024028412.1 or WP_024030296.1 or WP_024030581.1 or WP_024031062.1 or WP_034725054.1 or WP_051427095.1 or WP_082195608.1 or WP_082195765.1 | -
GTPHs: GTP amine hydrolysis (spontaneous) | GTP + H+ + H2O => Ammonium + XTP | cytosol | - | none (spontaneous) | -
NTPP11: Nucleoside triphosphate pyrophosphorylase (xtp) | H2O + XTP => H+ + Diphosphate + Xanthosine 5'-phosphate | cytosol | 3.6.1.66 | WP_024029228.1 | -
LDGUNPD: Linear diguanylate phosphodiesterase | H2O + 5-Phosphoguanylyl(3->5)guanosine => 2 GMP + H+ | cytosol | - | - | -
NDPK1: Nucleoside-diphosphate kinase (ATP:GDP) | ATP + GDP <=> ADP + GTP | cytosol | 2.7.4.6 | WP_024030642.1 | -
NDPK2: Nucleoside-diphosphate kinase (ATP:UDP) | ATP + UDP <=> ADP + UTP | cytosol | 2.7.4.6 | WP_024030642.1 | -
NTPP8: Nucleoside triphosphate pyrophosphorylase (utp) | H2O + UTP => H+ + Diphosphate + UMP | cytosol | 3.6.1.8 | WP_024026450.1 | -
RNTR4: Ribonucleoside triphosphate reductase  UTP | Reduced thioredoxin + UTP => DUTP + H2O + Oxidized thioredoxin | cytosol | 1.17.4.2 | WP_024026882.1 or WP_024028214.1 | -
NNATr: Nicotinate-nucleotide adenylyltransferase | ATP + H+ + Nicotinate D-ribonucleotide <=> Deamino-NAD+ + Diphosphate | cytosol | 2.7.7.18 | WP_024029937.1 | -
NTD2pp: 5'-nucleotidase (UMP) | H2O + UMP => Phosphate + Uridine | periplasm | 3.1.3.5 | WP_082195715.1 | -
NTD4: 5'-nucleotidase (CMP) | CMP + H2O => Cytidine + Phosphate | cytosol | 3.1.3.91 | WP_024027434.1 | -
CYTD: Cytidine deaminase | Cytidine + H+ + H2O => Ammonium + Uridine | cytosol | 3.5.4.5 | WP_024026659.1 or WP_024030125.1 | -
CYTDK1: ATP:cytidine 5'-phosphotransferase | ATP + Cytidine => ADP + CMP + H+ | cytosol | 2.7.1.48 | WP_034724708.1 | -
CYTDK2: Cytidine kinase (GTP) | Cytidine + GTP => CMP + GDP + H+ | cytosol | 2.7.1.48 | WP_034724708.1 | -
NTD7: 5'-nucleotidase (AMP) | AMP + H2O => Adenosine + Phosphate | cytosol | 3.1.3.5 | WP_024027434.1 | -
ADA: Adenosine deaminase | Adenosine + H+ + H2O => Inosine + Ammonium | cytosol | 3.5.4.4 | WP_024029882.1 | -
ADNK1: Adenosine kinase | Adenosine + ATP => ADP + AMP + H+ | cytosol | 2.7.1.74 | WP_024031196.1 | -
NTP3: Nucleoside-triphosphatase (GTP) | GTP + H2O => GDP + H+ + Phosphate | cytosol | 3.6.5.6 | WP_024030197.1 | -
NTPP2: Nucleoside triphosphate pyrophosphorylase (gtp) | GTP + H2O => GMP + H+ + Diphosphate | cytosol | 3.6.1.8 | WP_024026391.1 or WP_024026450.1 | -
NTPP6: Nucleoside triphosphate pyrophosphorylase (atp) | ATP + H2O => AMP + H+ + Diphosphate | cytosol | 3.6.1.8 | WP_024026450.1 | -
RNDR1: Ribonucleoside-diphosphate reductase (ADP) | ADP + Reduced thioredoxin => DADP + H2O + Oxidized thioredoxin | cytosol | 1.17.4.1 | WP_024029213.1 or (WP_024026996.1 and WP_024026997.1) | -
DADK: Deoxyadenylate kinase | ATP + DAMP <=> ADP + DADP | cytosol | 2.7.4.3 | WP_024027888.1 or WP_024030505.1 | -
NDPK8: Nucleoside-diphosphate kinase (ATP:dADP) | ATP + DADP <=> ADP + DATP | cytosol | 2.7.4.6 | WP_024030642.1 | -
DATPHs: DATP amine hydrolysis (spontaneous) | DATP + H+ + H2O => DITP + Ammonium | cytosol | - | none (spontaneous) | -
NTPP10: Nucleoside triphosphate pyrophosphorylase (ditp) | DITP + H2O => DIMP + H+ + Diphosphate | cytosol | 3.6.1.66 | WP_024026450.1 or WP_024029228.1 | -
NTD12: 5'-nucleotidase (dIMP) | DIMP + H2O => Deoxyinosine + Phosphate | cytosol | - | - | -
NTPP5: Nucleoside triphosphate pyrophosphorylase (datp) | DATP + H2O => DAMP + H+ + Diphosphate | cytosol | 3.6.1.19 | WP_024026450.1 | -
NTD6: 5'-nucleotidase (dAMP) | DAMP + H2O => Deoxyadenosine + Phosphate | cytosol | 3.1.3.89 | WP_024027434.1 | -
DADA: Deoxyadenosine deaminase | Deoxyadenosine + H+ + H2O => Deoxyinosine + Ammonium | cytosol | 3.5.4.4 | WP_024029882.1 | -
RNDR2: Ribonucleoside-diphosphate reductase (GDP) | GDP + Reduced thioredoxin => DGDP + H2O + Oxidized thioredoxin | cytosol | 1.17.4.1 | WP_024029213.1 or (WP_024026996.1 and WP_024026997.1) | -
DGK1: Deoxyguanylate kinase (dGMP:ATP) | ATP + DGMP <=> ADP + DGDP | cytosol | 2.7.4.8 | WP_024029886.1 or WP_024030187.1 | -
NDPK5: Nucleoside-diphosphate kinase (ATP:dGDP) | ATP + DGDP <=> ADP + DGTP | cytosol | 2.7.4.6 | WP_024030642.1 | -
NTPP1: Nucleoside triphosphate pyrophosphorylase (dgtp) | DGTP + H2O => DGMP + H+ + Diphosphate | cytosol | 3.6.1.19 | WP_024026391.1 or WP_024026450.1 | -
NTD8: 5'-nucleotidase (dGMP) | DGMP + H2O => Deoxyguanosine + Phosphate | cytosol | 3.1.3.89 | WP_024027434.1 | -
RNDR4: Ribonucleoside-diphosphate reductase (UDP) | Reduced thioredoxin + UDP => DUDP + H2O + Oxidized thioredoxin | cytosol | 1.17.4.1 | WP_024029213.1 or (WP_024026996.1 and WP_024026997.1) | -
RNTR1: Ribonucleoside triphosphate reductase  ATP | ATP + Reduced thioredoxin => DATP + H2O + Oxidized thioredoxin | cytosol | 1.17.4.2 | WP_024026882.1 or WP_024028214.1 | -
RNTR2: Ribonucleoside triphosphate reductase  GTP | GTP + Reduced thioredoxin => DGTP + H2O + Oxidized thioredoxin | cytosol | 1.17.4.2 | WP_024026882.1 or WP_024028214.1 | -